DTTP biosynthesis in Brettanomyces nanus

Class: Pyrimidine metabolism. Proteins placed by automatic annotation (unreviewed entries).

Member: thymidylate synthase (EC 2.1.1.45). Genes: CDC21 (FOA43_001131, A0A875RTT2)
  dUMP + (6R)-5,10-methylene-5,6,7,8-tetrahydrofolate = 7,8-dihydrofolate + dTMP [RHEA:12104]
